D-tagatose 6-phosphate degradation in Clostridium cellulovorans 743B

Class: Carbohydrate metabolism. Proteins placed by automatic annotation (unreviewed entries).

Sub-pathway: D-glyceraldehyde 3-phosphate and glycerone phosphate from D-tagatose 6-phosphate
Step 1 of 2: tagatose-6-phosphate kinase (EC 2.7.1.144). Genes: Clocel_0075 (D9SMS9)
  D-tagatofuranose 6-phosphate + ATP = D-tagatofuranose 1,6-bisphosphate + ADP + H(+) [RHEA:12420]
